UDP-alpha-D-glucuronate biosynthesis in Legionella drancourtii LLAP12

Class: Nucleotide-sugar biosynthesis. Proteins placed by automatic annotation (unreviewed entries).

Sub-pathway: UDP-alpha-D-glucuronate from UDP-alpha-D-glucose
Step 1 of 1: UDP-glucose 6-dehydrogenase (EC 1.1.1.22). Genes: LDG_5328 (G9EJG5)
  UDP-alpha-D-glucose + 2 NAD(+) + H2O = UDP-alpha-D-glucuronate + 2 NADH + 3 H(+) [RHEA:23596]
